Folate Metabolism in Bergeriella denitrificans NBRC 102155
Subsystem of EMBL GEMs Bergeriella denitrificans NBRC 102155, a genome-scale metabolic model of Bergeriella denitrificans NBRC 102155. It holds 12 reactions and 13 genes.
The model file names no subsystems; reactions are grouped by the subsystem or pathway that their identifiers have in BiGG, VMH, KEGG or MetaCyc, so a group may be only a fragment of its pathway.

reaction | equation | compartment | EC | gene rule | PMID
FOLR2: Folate reductase | NADPH + Folate → 7,8-Dihydrofolate + NADP+ | cytosol | 1.5.1.3 | WP_066081473.1 | -
FTHFLi: Formate-tetrahydrofolate ligase | ATP + Formate + 5,6,7,8-Tetrahydrofolate → 10-Formyltetrahydrofolate + ADP + Phosphate | cytosol | 6.3.4.3 | WP_066080963.1 | -
MTHFC: Methenyltetrahydrofolate cyclohydrolase | H2O + 5,10-Methenyltetrahydrofolate ⇌ 10-Formyltetrahydrofolate + H+ | cytosol | 3.5.4.9 | WP_066076732.1 | -
GCALDD: Glycolaldehyde dehydrogenase | Glycolaldehyde + H2O + NAD+ → Glycolate + 2 H+ + NADH | cytosol | 1.2.1.21 | - | -
GLYCL: Glycine Cleavage System | Glycine + NAD+ + 5,6,7,8-Tetrahydrofolate → CO2 + 5,10-Methylenetetrahydrofolate + NADH + Ammonium | cytosol | 2.1.2.10 | (WP_066075873.1 and WP_066079551.1 and WP_066081113.1 and WP_066081115.1) or (WP_066077423.1 and WP_066079551.1 and WP_066081113.1 and WP_066081115.1) | -
MTHFD: Methylenetetrahydrofolate dehydrogenase (NADP) | 5,10-Methylenetetrahydrofolate + NADP+ ⇌ 5,10-Methenyltetrahydrofolate + NADPH | cytosol | 1.5.1.5 | WP_066076732.1 | -
THFAT: Tetrahydrofolate aminomethyltransferase | H2O + 5,10-Methenyltetrahydrofolate → 5-Formyltetrahydrofolate + H+ | cytosol | 2.1.2.10 | WP_066079705.1 | -
FOMETRi: Aminomethyltransferase | 5-Formyltetrahydrofolate + H+ → H2O + 5,10-Methenyltetrahydrofolate | cytosol | 2.1.2.10 | WP_066079009.1 | -
MTHFR2: 5,10-methylenetetrahydrofolate reductase (NADH) | 2 H+ + 5,10-Methylenetetrahydrofolate + NADH → 5-Methyltetrahydrofolate + NAD+ | cytosol | 1.5.1.20 | WP_066077460.1 | -
MTHFR2_1: 5,10-methylenetetrahydrofolate reductase (NADH) | H+ + 5,10-Methylenetetrahydrofolate + NADH → 5-Methyltetrahydrofolate + NAD+ | cytosol | 1.5.1.20 | WP_066077460.1 | -
HPPK: 2-amino-4-hydroxy-6-hydroxymethyldihydropteridine diphosphokinase | ATP + 2 Amino 4 hydroxy 6 hydroxymethyl 7 8 dihydropteridine → AMP + H+ + 2 Amino 4 hydroxy 6 hydroxymethyl 7 8 dihydropteridine diphosphate | cytosol | - | WP_066079313.1 | -
FOLD3: Dihydropteroate synthase | 4-Aminobenzoate + 2 Amino 4 hydroxy 6 hydroxymethyl 7 8 dihydropteridine diphosphate → Dihydropteroate + Diphosphate | cytosol | 2.5.1.15 | WP_066079063.1 | -

Genes: WP_066079063.1, WP_066081473.1, WP_066079009.1, WP_066080963.1, WP_066075873.1, WP_066079551.1, WP_066081113.1, WP_066081115.1, WP_066077423.1, WP_066079313.1, WP_066076732.1, WP_066077460.1, WP_066079705.1